A KEGG organism pathway
Organism: Streptosporangium roseum (Prokaryotes > Bacteria > Actinomycetota > Streptosporangium)
The steps and any description are KEGG's general ones. This genome's genes are matched to them by orthology.

## Reaction sequence 1
Step 1: Acetyl-CoA <=> Acetyl phosphate. Acetyl-CoA + Orthophosphate <=> CoA + Acetyl phosphate (R00230, EC 2.3.1.8). Catalysed by phosphate acetyltransferase: Sros_7971.
Step 2: Acetyl phosphate <=> Acetate. ATP + Acetate <=> ADP + Acetyl phosphate (R00315, EC 2.7.2.1). Catalysed by acetate kinase: Sros_7535, Sros_7970.

## Further reactions
L-Glutamate => 2-Oxoglutarate. L-Glutamate + NAD+ + H2O <=> 2-Oxoglutarate + Ammonia + NADH + H+ (R00243, EC 1.4.1.2). Catalysed by glutamate dehydrogenase: Sros_1449.
Taurine => 5-L-Glutamyl-taurine. (5-L-Glutamyl)-peptide + Taurine <=> Peptide + 5-L-Glutamyl-taurine (R01687, EC 2.3.2.2). Catalysed by gamma-glutamyltranspeptidase / glutathione hydrolase: Sros_1525, Sros_6881.
Taurine => Aminoacetaldehyde + Sulfite. Taurine + 2-Oxoglutarate + Oxygen <=> Sulfite + Aminoacetaldehyde + Succinate + CO2 (R05320, EC 1.14.11.17). Catalysed by taurine dioxygenase: Sros_3666.
L-Alanine <=> Pyruvate. L-Alanine + NAD+ + H2O <=> Pyruvate + Ammonia + NADH + H+ (R00396, EC 1.4.1.1). Catalysed by alanine dehydrogenase: Sros_1520, Sros_2565.

Name of this pathway: Taurine and hypotaurine metabolism - Streptosporangium roseum
KEGG pathway sro00430
Class: Metabolism > Metabolism of other amino acids

## Modules complete in this genome
Phosphate acetyltransferase-acetate kinase pathway, acetyl-CoA => acetate (M00579)
